Sphingolipid metabolism - Phormidium yuhuli
KEGG pathway pyh00600
Organism: Phormidium yuhuli (Prokaryotes > Bacteria > Cyanobacteriota > Phormidium)
The steps and any description are KEGG's general ones. This genome's genes are matched to them by orthology.
Only part of this genome's gene assignments is listed here.
Class: Metabolism > Lipid metabolism

[Reactions]
Glucosylceramide => N-Acylsphingosine. Glucosylceramide + H2O <=> D-Glucose + N-Acylsphingosine (R01498, EC 3.2.1.45). Catalysed by non-lysosomal glucosylceramidase: NEA10_03750.
D-Glucosylsphingosine => Sphingosine. D-Glucosylsphingosine + H2O <=> D-Glucose + Sphingosine (R13178, EC 3.2.1.45). Catalysed by non-lysosomal glucosylceramidase: NEA10_03750.
